# DNA damage response > mismatch repair (MMR) > MLH1-PMS1 heterodimer

Organism: Digitaria exilis
Source: MapMan bin assignment (PLAZA 5.0)

DNA damage response > mismatch repair (MMR) > MLH1-PMS1 heterodimer > component MLH1 (1):
- Dexi5B01G0039090

DNA damage response > mismatch repair (MMR) > MLH1-PMS1 heterodimer > component PMS1 (2):
Dexi1A01G0019040 Dexi1B01G0017670

Identifier: 14.7.2
Parent bin: DNA damage response > mismatch repair (MMR)
Child terms with annotated genes: DNA damage response > mismatch repair (MMR) > MLH1-PMS1 heterodimer > component MLH1 (1); DNA damage response > mismatch repair (MMR) > MLH1-PMS1 heterodimer > component PMS1 (2)
